Cationic antimicrobial peptide (CAMP) resistance - Shewanella mesophila
KEGG pathway smes01503
Organism: Shewanella mesophila (Prokaryotes > Bacteria > other Gammaproteobacteria > Shewanella)
Genes are placed on KEGG's reference pathway by orthology. The organism may not use every step.
Only part of this genome's gene assignments is listed here.
Class: Human Diseases > Drug resistance: antimicrobial

[Interactions and regulation (reference wiring, genes placed by orthology)]
  C18G peptide activates K0I73_05945 [phoQ]/K0I73_11095 [phoQ].
  K0I73_05945 [phoQ]/K0I73_11095 [phoQ] activates K0I73_05950 [phoP]/K0I73_11090 [phoP].
  K0I73_17560 [cpxA] activates K0I73_17555 [cpxR].
  K0I73_17555 [cpxR] induces expression of K0I73_03115 [amiABC], K0I73_14215 [ldtA_B_C_E], K0I73_01265 [dsbA]/K0I73_07445 [dsbA] and K0I73_05075 [PPIA].
  K0I73_08665 [acrB] binds tolC.
  lpxA activates KDO2-lipid A.

[Genes]
  lpxA (K0I73_06240): acyl-ACP--UDP-N-acetylglucosamine O-acyltransferase [K00677; EC 2.3.1.129]
  K0I73_03115: N-acetylmuramoyl-L-alanine amidase [K01448; EC 3.5.1.28]
  K0I73_01265: thiol:disulfide interchange protein DsbA/DsbL [K03673; EC 1.8.4.15]
  K0I73_07445: thiol:disulfide interchange protein DsbA/DsbL [K03673; EC 1.8.4.15]
  K0I73_09005: phosphoethanolamine--lipid A transferase [K03760; EC 2.7.8.43]
  K0I73_05075: peptidyl-prolyl cis-trans isomerase [K03767; EC 5.2.1.8]
  K0I73_05945: GHKL domain-containing protein [K07637; EC 2.7.13.3]
  K0I73_11095: GHKL domain-containing protein [K07637; EC 2.7.13.3]
  K0I73_17560: HAMP domain-containing protein [K07640; EC 2.7.13.3]
  K0I73_05950: response regulator transcription factor [K07660]
  K0I73_11090: response regulator [K07660]
  K0I73_17555: response regulator [K07662]
  tolC (K0I73_02995): outer membrane channel protein TolC [K12340]
  K0I73_08665: efflux RND transporter permease subunit [K18138]
  K0I73_14215: L,D-transpeptidase family protein [K19236]
